Pyridoxine 5'-phosphate biosynthesis in Amycolatopsis bartoniae

Class: Cofactor biosynthesis. Proteins placed by automatic annotation (unreviewed entries).

Sub-pathway: pyridoxine 5'-phosphate from D-erythrose 4-phosphate
Step 3 of 5: phosphoserine transaminase (EC 2.6.1.52). Genes: serC (GCM10017566_15730, A0A8H9IQ51)
  O-phospho-L-serine + 2-oxoglutarate = 3-phosphooxypyruvate + L-glutamate [RHEA:14329]
  4-(phosphooxy)-L-threonine + 2-oxoglutarate = (R)-3-hydroxy-2-oxo-4-phosphooxybutanoate + L-glutamate [RHEA:16573]
